Organism: Sandaracinus amylolyticus. Proteins placed by automatic annotation (unreviewed entries).

Sub-pathway: L-cysteine from L-serine
Step 2 of 2: cysteine synthase (EC 2.5.1.47). Genes: DB32_006298 (A0A0F6SGR4), DB32_003077 (A0A0F6YHP2)
  O-acetyl-L-serine + hydrogen sulfide = L-cysteine + acetate [RHEA:14829]

Pathway: L-cysteine biosynthesis (amino-acid biosynthesis) in Sandaracinus amylolyticus.
